Triacylglycerol biosynthesis in Talaromyces atroroseus

Class: Glycerolipid metabolism. Proteins placed by automatic annotation (unreviewed entries).

Member: diacylglycerol O-acyltransferase (EC 2.3.1.20). Genes: UA08_03933 (A0A225B2P0)
  an acyl-CoA + a 1,2-diacyl-sn-glycerol = a triacyl-sn-glycerol + CoA [RHEA:10868]
